Organism: Spinacia oleracea
Source: PlantRegMap
Method: promoter scan with the factor's binding motif, no further support

Genes with the motif in their promoter (348):
Sp_001520_mpcs, Sp_002630_fnqz, Sp_004571z157, Sp_004800_cygj, Sp_005030_fqaq, Sp_005330_wksi, Sp_006620_ysuo, Sp_008810_citr, Sp_009530_rogi, Sp_009660_rutq, Sp_009920_pcjr, Sp_010620_xtuc, Sp_011070_rqmz, Sp_013450_tadx, Sp_013820_ikzh, Sp_014351z691, Sp_014630_xyza, Sp_014750_gkyf, Sp_016620_iqip, Sp_017630_jtmi, Sp_018021z783, Sp_018470_fxyn, Sp_018720_nauy, Sp_020400_suqn, Sp_020780_eawr,
Sp_021411z877, Sp_023110_gait, Sp_024040_esqj, Sp_024081z947, Sp_024151z950, Sp_024301z953, Sp_025680_twyh, Sp_026260_pprz, Sp_027200_cnsh, Sp_028220_cyqt, Sp_028371z1066, Sp_029370_mtwq, Sp_031980_zxjq, Sp_032910_kezp, Sp_034161z1273, Sp_034161z1279, Sp_034351z1334, Sp_034950_nhis, Sp_035730_pcfg, Sp_036231z1392, Sp_036300_krfp, Sp_036360_ouyf, Sp_036521z1412, Sp_037620_geff, Sp_037861z1446,
Sp_038231z1453, Sp_038681z1461, Sp_039061z1468, Sp_039610_kese, Sp_041301z1544, Sp_041301z1545, Sp_041361z1552, Sp_041470_muzn, Sp_041521z1564, Sp_041871z1582, Sp_042060_nghx, Sp_042430_whwr, Sp_043430_pquk, Sp_043440_qkha, Sp_043521z1652, Sp_043731z1665, Sp_045240_rutg, Sp_045520_opfe, Sp_046001z1713, Sp_046690_sjiw, Sp_046941z1744, Sp_047370_jmpy, Sp_048980_xfqj, Sp_049091z1796, Sp_049430_twpd,
Sp_050460_qzcj, Sp_051000_wzcr, Sp_051140_mozf, Sp_051320_twma, Sp_052410_grzz, Sp_052551z1908, Sp_053470_agdp, Sp_057131z2058, Sp_058220_eheh, Sp_058631z2123, Sp_058850_aeyx, Sp_058920_trra, Sp_059430_zjkr, Sp_059451z2136, Sp_059590_fnyu, Sp_062981z2232, Sp_063190_pdmq, Sp_063500_msxo, Sp_063911z2265, Sp_064241z2280, Sp_064871z2299, Sp_065581z2320, Sp_066251z2338, Sp_068321z2390, Sp_069011z2408,
Sp_069421z2422, Sp_069960_tszp, Sp_071060_dmjq, Sp_071271z2481, Sp_071530_ehan, Sp_071920_dhtk, Sp_072480_srgo, Sp_072851z2547, Sp_073470_ttna, Sp_074570_xstq, Sp_075061z2614, Sp_075171z2621, Sp_075701z2664, Sp_077670_jsex, Sp_078941z2738, Sp_079640_ygyx, Sp_081011z2832, Sp_081410_ncey, Sp_081461z2849, Sp_082190_udsy, Sp_082200_juke, Sp_082540_rpzs, Sp_082691z2912, Sp_082880_ujgq, Sp_083461z2952,
Sp_083461z2953, Sp_084850_pyuy, Sp_087181z3090, Sp_087440_cndx, Sp_088111z3115, Sp_088190_awzy, Sp_089321z3143, Sp_089871z3158, Sp_090491z3188, Sp_090761z3202, Sp_091420_qtik, Sp_092181z3259, Sp_092500_akdu, Sp_092670_yoxf, Sp_092960_pyfm, Sp_093031z3325, Sp_093150_mczm, Sp_093360_wykd, Sp_093491z3342, Sp_093541z3347, Sp_094081z3369, Sp_094931z3390, Sp_095511z3414, Sp_096551z3452, Sp_096731z3460,
Sp_098050_cexi, Sp_098450_eccx, Sp_098611z3555, Sp_100761z3644, Sp_101071z3660, Sp_102580_mjsg, Sp_103520_uphj, Sp_103950_dxed, Sp_105880_fpko, Sp_106780_daqm, Sp_107171z3887, Sp_109021z4045, Sp_109380_faao, Sp_109980_nyty, Sp_110170_ieer, Sp_110181z4102, Sp_111120_ynry, Sp_111130_haut, Sp_111691z4213, Sp_112320_ppxr, Sp_113481z4314, Sp_114060_nhmu, Sp_114481z4345, Sp_114730_reqy, Sp_115001z4383,
Sp_115810_izrd, Sp_116790_tknq, Sp_116881z4450, Sp_117370_tkxj, Sp_117971z4496, Sp_119101z4525, Sp_119370_ckip, Sp_119801z4563, Sp_121350_dhyz, Sp_123000_huqx, Sp_125410_dxqh, Sp_125911z4767, Sp_126670_qhsw, Sp_128530_mqki, Sp_129111z4910, Sp_129410_fqan, Sp_129441z4928, Sp_130530_xprs, Sp_130951z4984, Sp_131330_pwyu, Sp_132361z5049, Sp_132701z5058, Sp_133981z5117, Sp_134200_uqix, Sp_134731z5143,
Sp_135310_jfmh, Sp_136030_jirr, Sp_136411z5205, Sp_138421z5288, Sp_138580_fdkh, Sp_139861z5357, Sp_141080_afir, Sp_143091z5513, Sp_143590_kekt, Sp_143830_dfak, Sp_144060_soou, Sp_144150_azgi, Sp_145150_ityx, Sp_147200_ygnx, Sp_148010_yihc, Sp_149040_jdsh, Sp_150121z5902, Sp_150200_gxps, Sp_150220_gpru, Sp_151221z5945, Sp_151390_ewgh, Sp_151401z5956, Sp_152480_imzf, Sp_153021z6043, Sp_154701z6119,
Sp_154780_morm, Sp_155420_axyi, Sp_156450_izyj, Sp_156901z6305, Sp_158130_ttyz, Sp_158460_xcut, Sp_158520_wtws, Sp_158720_qqyc, Sp_160071z6576, Sp_160141z6582, Sp_160241z6591, Sp_160921z6634, Sp_161080_jadx, Sp_162011z6682, Sp_162081z6684, Sp_165001z7144, Sp_165591z7174, Sp_165610_amtf, Sp_166730_erhc, Sp_167660_afsd, Sp_171301z7562, Sp_171321z7568, Sp_172121z7693, Sp_173810_tasc, Sp_173921z7812,
Sp_174031z7869, Sp_174410_wnij, Sp_175620_rtig, Sp_177970_ripy, Sp_179260_jxeu, Sp_180810_anms, Sp_180820_qnaj, Sp_181921z8477, Sp_182241z8525, Sp_182340_oedc, Sp_183351z8690, Sp_184150_zene, Sp_184430_zdzy, Sp_186991z9099, Sp_187980_xqrz, Sp_188710_uatw, Sp_188791z9317, Sp_189500_shtm, Sp_190191z9566, Sp_192241z9781, Sp_195651z10282, Sp_195751z10299, Sp_195901z10334, Sp_195960_qpfw, Sp_196090_efek,
Sp_196621z10382, Sp_198340_focw, Sp_199371z10783, Sp_200640_fhoi, Sp_200860_nupt, Sp_202371z11205, Sp_202631z11229, Sp_202741z11236, Sp_203111z11509, Sp_203111z11515, Sp_203311z11554, Sp_203340_rtyn, Sp_203971z11662, Sp_203971z11663, Sp_204001z11679, Sp_205230_zixw, Sp_205510_zjpy, Sp_206260_iixc, Sp_206330_smde, Sp_208001z12495, Sp_208041z12606, Sp_208071z12747, Sp_208071z12756, Sp_208071z12876, Sp_208141z12945,
Sp_208181z12991, Sp_208231z13326, Sp_208231z13327, Sp_208331z13679, Sp_208331z13680, Sp_208551z14306, Sp_208571z14407, Sp_208591z14487, Sp_208671z14693, Sp_208671z14694, Sp_208671z14702, Sp_208681z14709, Sp_208691z14713, Sp_208711z14784, Sp_208781z14951, Sp_208821z15197, Sp_208821z15205, Sp_208821z15206, Sp_208821z15209, Sp_208980_qysm, Sp_209091z15744, Sp_209180_otqx, Sp_209201z15857, Sp_209261z16027, Sp_209261z16037,
Sp_209281z16124, Sp_209611z16380, Sp_209631z16431, Sp_209801z16570, Sp_209811z16590, Sp_209921z16679, Sp_209921z16687, Sp_209921z16688, Sp_210131z16806, Sp_210271z16877, Sp_210431z17054, Sp_210490_rjad, Sp_210571z17156, Sp_210571z17185, Sp_210581z17193, Sp_210781z17263, Sp_211011z17364, Sp_211221z17403, Sp_212030_dnsd, Sp_212061z17827, Sp_214020_fsci, Sp_215831z18553, Sp_216300_cfni

Regulon: Sp_135600_rufh targets
